Organism: Brachyspira pilosicoli 95/1000. Proteins placed by automatic annotation (unreviewed entries).

Sub-pathway: 1-deoxy-D-xylulose 5-phosphate from D-glyceraldehyde 3-phosphate and pyruvate
Step 1 of 1: 1-deoxy-D-xylulose-5-phosphate synthase (EC 2.2.1.7). Genes: dxs (BP951000_0060, D8I9V2)
  D-glyceraldehyde 3-phosphate + pyruvate + H(+) = 1-deoxy-D-xylulose 5-phosphate + CO2 [RHEA:12605]

Pathway: 1-deoxy-D-xylulose 5-phosphate biosynthesis (metabolic intermediate biosynthesis) in Brachyspira pilosicoli 95/1000.
